A KEGG organism pathway
Organism: Amycolatopsis roodepoortensis (Prokaryotes > Bacteria > Actinomycetota > Amycolatopsis)
Genes are placed on KEGG's reference pathway by orthology. The organism may not use every step.

[Reactions]
Urea => CO2. Urea + H2O <=> CO2 + 2 Ammonia (R00131, EC 3.5.1.5). Catalysed by urease subunit alpha: NQK81_29400; urease subunit beta: NQK81_29395; urease subunit gamma: NQK81_29390.
Urea => Urea-1-carboxylate. ATP + Urea + HCO3- <=> ADP + Orthophosphate + Urea-1-carboxylate (R00774, EC 6.3.4.6). Catalysed by urea/guanidine carboxylase: uca (NQK81_09225).
Urea-1-carboxylate => CO2. Urea-1-carboxylate + H2O <=> 2 CO2 + 2 Ammonia (R00005, EC 3.5.1.54). Catalysed by allophanate hydrolase: atzF (NQK81_09230), NQK81_11005.
Urea => HCO3-. Urea + 2 H2O <=> HCO3- + 2 Ammonia (R13420, EC 3.5.1.5). Catalysed by urease subunit alpha: NQK81_29400; urease subunit beta: NQK81_29395; urease subunit gamma: NQK81_29390.
ATP + Guanidine + HCO3- <=> ADP + Orthophosphate + Carboxyguanidine (R13626, EC 6.3.4.26). Catalysed by urea/guanidine carboxylase: uca.
Carboxyguanidine + H2O <=> Urea-1-carboxylate + Ammonia (R13628, EC 3.5.1.140). Catalysed by carboxyguanidine deiminase: NQK81_09215; carboxyguanidine deiminase: NQK81_09220.

The pathway described above: Atrazine degradation - Amycolatopsis roodepoortensis
KEGG pathway aroo00791
Class: Metabolism > Xenobiotics biodegradation and metabolism
